A KEGG organism pathway
Organism: Paracoccus fistulariae (Prokaryotes > Bacteria > Alphaproteobacteria > Paracoccus)
Projected from a reference pathway through KEGG orthologs, so not all of it need apply to this organism.
Only part of this genome's gene assignments is listed here.

Reactions
  L-Tyrosine <=> 3-(4-Hydroxyphenyl)pyruvate. L-Tyrosine + 2-Oxoglutarate <=> 3-(4-Hydroxyphenyl)pyruvate + L-Glutamate (R00734, EC 2.6.1.1). Catalysed by aspartate aminotransferase: JHX87_13495.
  Prephenate => 3-(4-Hydroxyphenyl)pyruvate. Prephenate + NAD+ <=> 3-(4-Hydroxyphenyl)pyruvate + CO2 + NADH + H+ (R01728, EC 1.3.1.12). Catalysed by cyclohexadieny/prephenate dehydrogenase: JHX87_17565.

Name of this pathway: Novobiocin biosynthesis - Paracoccus fistulariae
KEGG pathway pfis00401
Class: Metabolism > Biosynthesis of other secondary metabolites
